Organism: Ploceus nigricollis. Proteins placed by automatic annotation (unreviewed entries).

Sub-pathway: CTP from UDP
Step 2 of 2: CTP synthase (glutamine hydrolyzing) (EC 6.3.4.2). Genes: Ctps2 (PLONIG_R06427, A0A7L0Y437), Ctps1 (PLONIG_R12978, A0A7L0YCN4)
  UTP + L-glutamine + ATP + H2O = CTP + L-glutamate + ADP + phosphate + 2 H(+) [RHEA:26426]

Pathway: CTP biosynthesis via de novo pathway (pyrimidine metabolism) in Ploceus nigricollis.
